DUMP biosynthesis in Acinetobacter venetianus RAG-1 = CIP 110063

Class: Pyrimidine metabolism. Proteins placed by automatic annotation (unreviewed entries).

Sub-pathway: dUMP from dCTP (dUTP route)
Step 1 of 2: dCTP deaminase (EC 3.5.4.13). Genes: dcd (F959_02851, N8YHZ2)
  dCTP + H2O + H(+) = dUTP + NH4(+) [RHEA:22680]
Step 2 of 2: dUTP diphosphatase (EC 3.6.1.23). Genes: dut (F959_02731, N8ZR17)
  dUTP + H2O = dUMP + diphosphate + H(+) [RHEA:10248]
